Organism: Variovorax guangxiensis. Proteins placed by automatic annotation (unreviewed entries).

Member: aldose 1-epimerase (EC 5.1.3.3). Genes: EAH82_07830 (A0A502DUI4), GGD71_000395 (A0A840FSB1)
  alpha-D-glucose = beta-D-glucose [RHEA:10264]

Pathway: hexose metabolism (carbohydrate metabolism) in Variovorax guangxiensis.
